Organism: Mesocricetibacter intestinalis. Proteins placed by automatic annotation (unreviewed entries).

Sub-pathway: AMP from IMP
Step 1 of 2: adenylosuccinate synthase (EC 6.3.4.4). Genes: purA (EDC45_0367, A0A4R6VFY9)
  IMP + L-aspartate + GTP = N(6)-(1,2-dicarboxyethyl)-AMP + GDP + phosphate + 2 H(+) [RHEA:15753]
Step 2 of 2: adenylosuccinate lyase (EC 4.3.2.2). Genes: EDC45_2033 (A0A4R6VAJ8)
  N(6)-(1,2-dicarboxyethyl)-AMP = fumarate + AMP [RHEA:16853]
  (2S)-2-[5-amino-1-(5-phospho-beta-D-ribosyl)imidazole-4-carboxamido]succinate = 5-amino-1-(5-phospho-beta-D-ribosyl)imidazole-4-carboxamide + fumarate [RHEA:23920]

Pathway: AMP biosynthesis via de novo pathway (purine metabolism) in Mesocricetibacter intestinalis.
